Organism: Tarenaya hassleriana
Source: MapMan bin assignment (PLAZA 5.0)

Genes assigned to this bin (13):
THA.LOC104799025 THA.LOC104800146 THA.LOC104800300 THA.LOC104803865 THA.LOC104809638 THA.LOC104809717 THA.LOC104810462 THA.LOC104810772 THA.LOC104811929 THA.LOC104814508 THA.LOC104814981 THA.LOC104816725 THA.LOC104819946

MapMan bin: Protein modification > phosphorylation > protein serine/threonine phosphatase superfamily > PPM/PP2C Mn/Mg-dependent phosphatase families > clade F phosphatase
Identifier: 18.4.25.2.6
Parent bin: Protein modification > phosphorylation > protein serine/threonine phosphatase superfamily > PPM/PP2C Mn/Mg-dependent phosphatase families
